16S rRNA modification in Thermosediminibacter oceani DSM 16646

Genome GCF_000144645.1 (Clostridia); 10 of 16 orthologous groups present.

- RsmA, 16S rRNA A1518 and A1519 N6-dimethyltransferase RsmA/KsgA/DIM1 (COG0030; EC 2.1.1.182): TOCE_RS00160 (WP_013274880.1, 282 aa)
  adenosine(1518)/adenosine(1519) in 16S rRNA + 4 S-adenosyl-L-methionine = N(6)-dimethyladenosine(1518)/N(6)-dimethyladenosine(1519) in 16S rRNA + 4 S-adenosyl-L-homocysteine + 4 H(+)
- RsmB, 16S rRNA C967 or C1407 C5-methylase, RsmB/RsmF family (COG0144; EC 2.1.1.176): TOCE_RS05125 (WP_013275831.1, 450 aa)
  cytidine(967) in 16S rRNA + S-adenosyl-L-methionine = 5-methylcytidine(967) in 16S rRNA + S-adenosyl-L-homocysteine + H(+)
- RsmD, 16S rRNA G966 N2-methylase RsmD (COG0742; EC 2.1.1.171): TOCE_RS05180 (WP_013275842.1, 184 aa)
  guanosine(966) in 16S rRNA + S-adenosyl-L-methionine = N(2)-methylguanosine(966) in 16S rRNA + S-adenosyl-L-homocysteine + H(+)
- RsmE, 16S rRNA U1498 N3-methylase RsmE (COG1385; EC 2.1.1.193): TOCE_RS04545 (WP_013275717.1, 256 aa)
  uridine(1498) in 16S rRNA + S-adenosyl-L-methionine = N(3)-methyluridine(1498) in 16S rRNA + S-adenosyl-L-homocysteine + H(+)
- RsmG, 16S rRNA G527 N7-methylase RsmG (COG0357; EC 2.1.1.170): TOCE_RS11495 (WP_013276992.1, 250 aa)
  guanosine(527) in 16S rRNA + S-adenosyl-L-methionine = N(7)-methylguanosine(527) in 16S rRNA + S-adenosyl-L-homocysteine
- RmsH, 16S rRNA C1402 N4-methylase RsmH (COG0275; EC 2.1.1.199): TOCE_RS04700 (WP_013275748.1, 313 aa)
  cytidine(1402) in 16S rRNA + S-adenosyl-L-methionine = N(4)-methylcytidine(1402) in 16S rRNA + S-adenosyl-L-homocysteine + H(+)
- RsmI, 16S rRNA C1402 (ribose-2'-O) methylase RsmI (COG0313; EC 2.1.1.198): TOCE_RS00120 (WP_013274872.1, 291 aa)
  cytidine(1402) in 16S rRNA + S-adenosyl-L-methionine = 2'-O-methylcytidine(1402) in 16S rRNA + S-adenosyl-L-homocysteine + H(+)
- RimM, 16S rRNA maturation factor RimM (COG0806): TOCE_RS05320 (WP_013275870.1, 170 aa)
- RsuA, 16S rRNA U516 or 23S rRNA U2605 pseudouridylate synthase RsuA (COG1187; EC 5.4.99.19): TOCE_RS03225 (WP_013275456.1, 243 aa), TOCE_RS05715 (WP_013275948.1, 237 aa)
  uridine(516) in 16S rRNA = pseudouridine(516) in 16S rRNA
- YbeY, 16S rRNA maturation RNase YbeY (COG0319): TOCE_RS04590 (WP_245523169.1, 159 aa)
Not found in this genome: RsmC (COG2813), IMP4 (COG2136), Nop10 (COG2260), Tsr3 (COG2042), GAR1 (COG3277), RlmE (COG0293)
